# C5-Branched dibasic acid metabolism - Thauera sp. GDN1
KEGG pathway thag00660
Organism: Thauera sp. GDN1 (Prokaryotes > Bacteria > Betaproteobacteria > Thauera)
Derived from the reference map by orthology, which does not show that the pathway is active here.
Only part of this genome's gene assignments is listed here.
Class: Metabolism > Carbohydrate metabolism

Isoleucine biosynthesis, pyruvate => 2-oxobutanoate (module M00535, partly present)
1. Pyruvate => (R)-2-Methylmalate. Reaction R07399.
2. (R)-2-Methylmalate <=> 2-Methylmaleate. (R)-2-Methylmalate <=> 2-Methylmaleate + H2O (R03896, EC 4.2.1.35). Catalysed by 3-isopropylmalate/(R)-2-methylmalate dehydratase large subunit: leuC (CKCBHOJB_01279); 3-isopropylmalate/(R)-2-methylmalate dehydratase small subunit: leuD1 (CKCBHOJB_01281).
3. 2-Methylmaleate <=> D-erythro-3-Methylmalate. 2-Methylmaleate + H2O <=> D-erythro-3-Methylmalate (R03898, EC 4.2.1.35). Catalysed by 3-isopropylmalate/(R)-2-methylmalate dehydratase large subunit: leuC; 3-isopropylmalate/(R)-2-methylmalate dehydratase small subunit: leuD1.
4. D-erythro-3-Methylmalate <=> 2-Oxobutanoate. 2-Oxobutanoate + CO2 + NADH + H+ <=> D-erythro-3-Methylmalate + NAD+ (R00994, EC 1.1.1.85). Catalysed by 3-isopropylmalate dehydrogenase: leuB (CKCBHOJB_01282).

Further reactions
* Pyruvate => (S)-2-Acetolactate. (S)-2-Acetolactate + CO2 <=> 2 Pyruvate (R00226, EC 2.2.1.6). Catalysed by acetolactate synthase I/II/III large subunit: ilvB (CKCBHOJB_01274), ilvI (CKCBHOJB_02496); acetolactate synthase I/III small subunit: ilvN (CKCBHOJB_01275), ilvH (CKCBHOJB_02497).
* Itaconate <=> Itaconyl-CoA. ATP + Itaconate + CoA <=> ADP + Orthophosphate + Itaconyl-CoA (R02404, EC 6.2.1.5). Catalysed by succinyl-CoA synthetase alpha subunit: sucD (CKCBHOJB_00646); succinyl-CoA synthetase beta subunit: sucC (CKCBHOJB_00645).
